Pathway: Oxidative phosphorylation - Lagenorhynchus albirostris (white-beaked dolphin)
KEGG pathway lalb00190
Organism: Lagenorhynchus albirostris (white-beaked dolphin) (Eukaryotes > Animals > Mammals > Artiodactyla)
Genes are placed on KEGG's reference pathway by orthology. The organism may not use every step.
Class: Metabolism > Energy metabolism

Reactions:
- Succinate + Quinone => Fumarate + Hydroquinone. Quinone + Succinate <=> Hydroquinone + Fumarate (R02164, EC 1.3.5.1). Catalysed by succinate dehydrogenase (ubiquinone) flavoprotein subunit: SDHA (132518775); succinate dehydrogenase (ubiquinone) iron-sulfur subunit: SDHB (132515181); succinate dehydrogenase (ubiquinone) cytochrome b560 subunit: SDHC (132511428), 132520019; succinate dehydrogenase (ubiquinone) membrane anchor subunit: 132512621, SDHD (132526306).
- Ubiquinone + NADH + H+ => Ubiquinol + NAD+. Ubiquinone + NADH + H+ + 4 H+ <=> Ubiquinol + NAD+ + 4 H+ (R11945, EC 7.1.1.2). Catalysed by NADH-ubiquinone oxidoreductase chain 1: ND1 (2658618); NADH-ubiquinone oxidoreductase chain 3: ND3 (2658644); NADH-ubiquinone oxidoreductase chain 4: ND4 (2658645); NADH-ubiquinone oxidoreductase chain 4L: ND4L (2658646); NADH-ubiquinone oxidoreductase chain 5: ND5 (2658626); NADH-ubiquinone oxidoreductase chain 6: ND6 (2658634); NADH dehydrogenase (ubiquinone) Fe-S protein 1: NDUFS1 (132522145); NADH dehydrogenase (ubiquinone) Fe-S protein 2: NDUFS2 (132511477); NADH dehydrogenase (ubiquinone) Fe-S protein 3: NDUFS3 (132525804); NADH dehydrogenase (ubiquinone) Fe-S protein 7: NDUFS7 (132517832); NADH dehydrogenase (ubiquinone) Fe-S protein 8: NDUFS8 (132525561); NADH dehydrogenase (ubiquinone) flavoprotein 1: NDUFV1 (132525563); NADH dehydrogenase (ubiquinone) flavoprotein 2: NDUFV2 (132532124).
- Ubiquinone + Succinate <=> Ubiquinol + Fumarate (R13223, EC 1.3.5.1). Catalysed by succinate dehydrogenase (ubiquinone) flavoprotein subunit: SDHA; succinate dehydrogenase (ubiquinone) iron-sulfur subunit: SDHB.

Other genes on the map:
- 132509215: ubiquinol-cytochrome c reductase iron-sulfur subunit [K00411; EC 7.1.1.8]
- CYTB (2658617): ubiquinol-cytochrome c reductase cytochrome b subunit [K00412]
- 132507777: ubiquinol-cytochrome c reductase cytochrome c1 subunit [K00413]
- 132527043: ubiquinol-cytochrome c reductase core subunit 1 [K00414]
- 132505545: ubiquinol-cytochrome c reductase core subunit 2 [K00415]
- 132513229: cytochrome b-c1 complex subunit 7-like [K00417]
- 132529237: cytochrome b-c1 complex subunit 8-like [K00418]
- 132532394: ubiquinol-cytochrome c reductase subunit 9 [K00419]
- PPA1 (132507194): inorganic pyrophosphatase [K01507; EC 3.6.1.1]
- 132518064: inorganic pyrophosphatase [K01507; EC 3.6.1.1]
- PPA2 (132519967): inorganic pyrophosphatase [K01507; EC 3.6.1.1]
- ATP4A (132509544): H+/K+-exchanging ATPase subunit alpha [K01542; EC 7.2.2.19]
- ATP4B (132508929): H+/K+-exchanging ATPase subunit beta [K01543; EC 7.2.2.19]
- ATP12A (132508982): non-gastric H+/K+-exchanging ATPase [K01544; EC 7.2.2.19]
- ATP8 (2658641): F-type H+-transporting ATPase subunit 8 [K02125]
- ATP6 (2658638): F-type H+-transporting ATPase subunit a [K02126]
- ATP5PB (132514524): F-type H+-transporting ATPase subunit b [K02127]
- ATP5MC1 (132510797): F-type H+-transporting ATPase subunit c [K02128]
- ATP5MC3 (132522287): F-type H+-transporting ATPase subunit c [K02128]
- ATP5MC2 (132529488): F-type H+-transporting ATPase subunit c [K02128]
- 132531900: F-type H+-transporting ATPase subunit c [K02128]
- ATP5ME (132520106): F-type H+-transporting ATPase subunit e [K02129]
- ATP5PF (132521282): F-type H+-transporting ATPase subunit 6 [K02131]
- ATP5F1A (132503863): F-type H+-transporting ATPase subunit alpha [K02132]
- 132517923: F-type H+-transporting ATPase subunit beta [K02133; EC 7.1.2.2]
- ATP5F1B (132529401): F-type H+-transporting ATPase subunit beta [K02133; EC 7.1.2.2]
- ATP5F1D (132517839): F-type H+-transporting ATPase subunit delta [K02134]
- ATP5F1E (132505008): F-type H+-transporting ATPase subunit epsilon [K02135]
- 132516110: F-type H+-transporting ATPase subunit epsilon [K02135]
- ATP5F1C (132526117): F-type H+-transporting ATPase subunit gamma [K02136]
- ATP5PO (132521318): F-type H+-transporting ATPase subunit O [K02137]
- ATP5PD (132511733): F-type H+-transporting ATPase subunit d [K02138]
- 132531528: F-type H+-transporting ATPase subunit d [K02138]
- 132503827: ATP synthase subunit g, mitochondrial-like [K02140]
- ATP6V1H (132508030): V-type H+-transporting ATPase subunit H [K02144]
- ATP6V1A (132521200): V-type H+-transporting ATPase subunit A [K02145; EC 7.1.2.2]
- ATP6V0D2 (132508081): V-type H+-transporting ATPase subunit d [K02146]
- ATP6V0D1 (132509130): V-type H+-transporting ATPase subunit d [K02146]
- ATP6V1B2 (132523831): V-type H+-transporting ATPase subunit B [K02147]
- ATP6V1B1 (132531315): V-type H+-transporting ATPase subunit B [K02147]
- ATP6V1C1 (132508035): V-type H+-transporting ATPase subunit C [K02148]
- ATP6V1C2 (132531562): V-type H+-transporting ATPase subunit C [K02148]
- 132512572: V-type H+-transporting ATPase subunit D [K02149]
- ATP6V1D (132515052): V-type H+-transporting ATPase subunit D [K02149]
- ATP6V1E1 (132528590): V-type H+-transporting ATPase subunit E [K02150]
- ATP6V1E2 (132531825): V-type H+-transporting ATPase subunit E [K02150]
- ATP6V1F (132524582): V-type H+-transporting ATPase subunit F [K02151]
- ATP6V1G3 (132515651): V-type H+-transporting ATPase subunit G [K02152]
- ATP6V1G1 (132523410): V-type H+-transporting ATPase subunit G [K02152]
- ATP6V1G2 (132527498): V-type H+-transporting ATPase subunit G [K02152]
- 132509944: V-type proton ATPase subunit e 1-like [K02153]
- 132511923: V-type proton ATPase subunit e 1-like [K02153]
- 132518150: V-type proton ATPase subunit e 1-like [K02153]
- 132529208: V-type proton ATPase subunit e 1-like [K02153]
- ATP6V0A1 (132512078): V-type H+-transporting ATPase subunit a [K02154]
- ATP6V0A4 (132524107): V-type H+-transporting ATPase subunit a [K02154]
- TCIRG1 (132525555): V-type H+-transporting ATPase subunit a [K02154]
- ATP6V0A2 (132532354): V-type H+-transporting ATPase subunit a [K02154]
- ATP6V0C (132504671): V-type H+-transporting ATPase 16kDa proteolipid subunit [K02155]
- COX1 (2658614): cytochrome c oxidase subunit 1 [K02256; EC 7.1.1.9]
- 132510683: heme o synthase [K02257; EC 2.5.1.141]
- 132510834: cytochrome c oxidase assembly protein subunit 11 [K02258]
- COX15 (132507360): heme a synthase [K02259; EC 1.17.99.9]
- 132521179: cytochrome c oxidase assembly protein subunit 17 [K02260]
- COX3 (2658616): cytochrome c oxidase subunit 3 [K02262]
- 132523314: cytochrome c oxidase subunit 5a [K02264]
- 132531122: cytochrome c oxidase subunit 5B, mitochondrial [K02265]
- 132518132: cytochrome c oxidase subunit 6A1, mitochondrial-like [K02266]
- 132509268: cytochrome c oxidase subunit 6b [K02267]
- 132505451: cytochrome c oxidase subunit 7C, mitochondrial-like [K02272]
- 132518140: cytochrome c oxidase subunit 7C, mitochondrial [K02272]
- 132525116: cytochrome c oxidase subunit 8A, mitochondrial [K02273]
- ATP6V0B (132516234): V-type H+-transporting ATPase 21kDa proteolipid subunit [K03661]
- 132524653: V-type H+-transporting ATPase 21kDa proteolipid subunit [K03661]
- ATP6AP1 (132513595): V-type H+-transporting ATPase S1 subunit [K03662]
- 132514358: NADH dehydrogenase (ubiquinone) Fe-S protein 4 [K03937]
- NDUFS4 (132516814): NADH dehydrogenase (ubiquinone) Fe-S protein 4 [K03937]
- NDUFS5 (132514920): NADH dehydrogenase (ubiquinone) Fe-S protein 5 [K03938]
- NDUFS6 (132518789): NADH dehydrogenase (ubiquinone) Fe-S protein 6 [K03939]
- NDUFV3 (132521360): NADH dehydrogenase (ubiquinone) flavoprotein 3 [K03944]
- NDUFA2 (132517134): NADH dehydrogenase (ubiquinone) 1 alpha subcomplex subunit 2 [K03946]
- NDUFA3 (132509832): NADH dehydrogenase (ubiquinone) 1 alpha subcomplex subunit 3 [K03947]
- NDUFA6 (132529043): NADH dehydrogenase (ubiquinone) 1 alpha subcomplex subunit 6 [K03950]
- NDUFA7 (132517672): NADH dehydrogenase (ubiquinone) 1 alpha subcomplex subunit 7 [K03951]
- NDUFA8 (132523383): NADH dehydrogenase (ubiquinone) 1 alpha subcomplex subunit 8 [K03952]
- NDUFA9 (132530063): NADH dehydrogenase (ubiquinone) 1 alpha subcomplex subunit 9 [K03953]
- NDUFA10 (132521967): NADH dehydrogenase (ubiquinone) 1 alpha subcomplex subunit 10 [K03954]
- NDUFAB1 (132505812): NADH dehydrogenase (ubiquinone) 1 alpha/beta subcomplex 1, acyl-carrier protein [K03955]
- NDUFA11 (132518725): NADH dehydrogenase (ubiquinone) 1 alpha subcomplex subunit 11 [K03956]
- 132511327: NADH dehydrogenase [ubiquinone] 1 beta subcomplex subunit 1-like [K03957]
- NDUFB3 (132521696): NADH dehydrogenase (ubiquinone) 1 beta subcomplex subunit 3 [K03959]
- 132529199: NADH dehydrogenase (ubiquinone) 1 beta subcomplex subunit 3 [K03959]
- NDUFB4 (132521172): NADH dehydrogenase (ubiquinone) 1 beta subcomplex subunit 4 [K03960]
- 132529398: NADH dehydrogenase (ubiquinone) 1 beta subcomplex subunit 4 [K03960]
- NDUFB5 (132520496): NADH dehydrogenase (ubiquinone) 1 beta subcomplex subunit 5 [K03961]
- NDUFB6 (132523709): NADH dehydrogenase (ubiquinone) 1 beta subcomplex subunit 6 [K03962]
- NDUFB7 (132517595): NADH dehydrogenase (ubiquinone) 1 beta subcomplex subunit 7 [K03963]
- NDUFB8 (132507187): NADH dehydrogenase (ubiquinone) 1 beta subcomplex subunit 8 [K03964]
- NDUFB9 (132508324): NADH dehydrogenase (ubiquinone) 1 beta subcomplex subunit 9 [K03965]
- NDUFB10 (132504745): NADH dehydrogenase (ubiquinone) 1 beta subcomplex subunit 10 [K03966]
- 132519488: NADH dehydrogenase (ubiquinone) 1 subunit C1 [K03967]
- NDUFC1 (132520043): NADH dehydrogenase (ubiquinone) 1 subunit C1 [K03967]
- NDUFC2 (132526193): NADH dehydrogenase (ubiquinone) 1 subunit C2 [K03968]
- 132530537: NADH dehydrogenase (ubiquinone) 1 subunit C2 [K03968]
- 132520454: cytochrome c-like [K08738]
- 132523808: cytochrome c-like [K08738]
- 132505463: NADH dehydrogenase (ubiquinone) 1 beta subcomplex subunit 11 [K11351]
- NDUFB11 (132514078): NADH dehydrogenase (ubiquinone) 1 beta subcomplex subunit 11 [K11351]
- 132520485: NADH dehydrogenase (ubiquinone) 1 beta subcomplex subunit 11 [K11351]
- 132509956: NADH dehydrogenase (ubiquinone) 1 alpha subcomplex subunit 12 [K11352]
- NDUFA12 (132528716): NADH dehydrogenase (ubiquinone) 1 alpha subcomplex subunit 12 [K11352]
- NDUFA13 (132517518): NADH dehydrogenase (ubiquinone) 1 alpha subcomplex subunit 13 [K11353]
- 132525212: NADH dehydrogenase (ubiquinone) 1 alpha subcomplex subunit 13 [K11353]
- LHPP (132507014): (RefSeq) phospholysine phosphohistidine inorganic pyrophosphate phosphatase isoform X1 [K11725; EC 3.6.1.1, 3.1.3.-]

Modules complete in this genome:
- NADH dehydrogenase (ubiquinone) Fe-S protein/flavoprotein complex, mitochondria (M00143)
- Succinate dehydrogenase (ubiquinone) (M00148)
- Cytochrome bc1 complex respiratory unit (M00151)
- F-type ATPase, eukaryotes (M00158)
- V-type ATPase, eukaryotes (M00160)
